Organism: Pilibacter termitis. Proteins placed by automatic annotation (unreviewed entries).

Sub-pathway: CO(2) and NH(3) from carbamoyl phosphate
Step 1 of 1: carbamate kinase (EC 2.7.2.2). Genes: SAMN02745116_00550 (A0A1T4L5Q7)
  hydrogencarbonate + NH4(+) + ATP = carbamoyl phosphate + ADP + H2O + H(+) [RHEA:10152]

Pathway: carbamoyl phosphate degradation (metabolic intermediate metabolism) in Pilibacter termitis.
